Regulon: Cagra.7053s0005 targets
Species: Capsella grandiflora
Database: PlantRegMap
Method: promoter scan with the factor's binding motif, no further support

Genes with the motif in their promoter (406):
Cagra.0003s0018, Cagra.0005s0007, Cagra.0007s0079, Cagra.0026s0017, Cagra.0026s0037, Cagra.0050s0002, Cagra.0050s0020, Cagra.0062s0028, Cagra.0069s0006, Cagra.0083s0009, Cagra.0094s0003, Cagra.0096s0087, Cagra.0104s0019, Cagra.0120s0002, Cagra.0133s0018, Cagra.0147s0001, Cagra.0154s0021, Cagra.0160s0005, Cagra.0179s0023, Cagra.0182s0001, Cagra.0202s0041, Cagra.0202s0056, Cagra.0239s0040, Cagra.0239s0065, Cagra.0248s0013,
Cagra.0248s0038, Cagra.0248s0059, Cagra.0248s0086, Cagra.0255s0016, Cagra.0277s0020, Cagra.0301s0075, Cagra.0301s0118, Cagra.0316s0062, Cagra.0338s0017, Cagra.0352s0021, Cagra.0380s0055, Cagra.0389s0012, Cagra.0402s0022, Cagra.0410s0004, Cagra.0410s0011, Cagra.0430s0013, Cagra.0434s0037, Cagra.0448s0005, Cagra.0448s0047, Cagra.0456s0016, Cagra.0483s0017, Cagra.0483s0027, Cagra.0495s0030, Cagra.0549s0003, Cagra.0551s0011,
Cagra.0551s0032, Cagra.0551s0053, Cagra.0551s0062, Cagra.0551s0064, Cagra.0562s0051, Cagra.0568s0069, Cagra.0568s0070, Cagra.0568s0146, Cagra.0570s0005, Cagra.0578s0022, Cagra.0578s0058, Cagra.0596s0027, Cagra.0596s0028, Cagra.0605s0035, Cagra.0605s0079, Cagra.0605s0080, Cagra.0612s0017, Cagra.0612s0026, Cagra.0613s0001, Cagra.0629s0019, Cagra.0664s0009, Cagra.0664s0059, Cagra.0664s0064, Cagra.0664s0070, Cagra.0664s0078,
Cagra.0686s0016, Cagra.0686s0025, Cagra.0686s0028, Cagra.0690s0014, Cagra.0690s0018, Cagra.0698s0013, Cagra.0701s0030, Cagra.0712s0030, Cagra.0769s0023, Cagra.0796s0003, Cagra.0812s0025, Cagra.0824s0001, Cagra.0824s0002, Cagra.0824s0069, Cagra.0824s0103, Cagra.0834s0053, Cagra.0844s0003, Cagra.0891s0080, Cagra.0894s0008, Cagra.0897s0004, Cagra.0897s0005, Cagra.0897s0018, Cagra.0906s0009, Cagra.0906s0013, Cagra.0914s0001,
Cagra.0914s0006, Cagra.0925s0050, Cagra.0946s0001, Cagra.0946s0024, Cagra.0993s0029, Cagra.0993s0037, Cagra.0993s0054, Cagra.1004s0003, Cagra.1004s0008, Cagra.10304s0006, Cagra.10304s0007, Cagra.10304s0022, Cagra.10427s0004, Cagra.10427s0022, Cagra.10427s0037, Cagra.1043s0032, Cagra.10445s0010, Cagra.10445s0011, Cagra.1062s0013, Cagra.1062s0061, Cagra.11075s0001, Cagra.11277s0001, Cagra.1131s0002, Cagra.1131s0003, Cagra.1136s0008,
Cagra.1136s0016, Cagra.1148s0010, Cagra.1157s0029, Cagra.1177s0001, Cagra.11903s0001, Cagra.1195s0020, Cagra.1206s0002, Cagra.1209s0005, Cagra.1216s0003, Cagra.1225s0026, Cagra.1225s0098, Cagra.1226s0029, Cagra.1226s0059, Cagra.1226s0060, Cagra.12328s0003, Cagra.1232s0006, Cagra.12609s0004, Cagra.1261s0014, Cagra.1261s0019, Cagra.1301s0005, Cagra.1305s0024, Cagra.1317s0007, Cagra.1317s0013, Cagra.1317s0014, Cagra.1317s0022,
Cagra.1317s0023, Cagra.1317s0050, Cagra.1317s0057, Cagra.1317s0085, Cagra.13349s0001, Cagra.13365s0007, Cagra.1336s0016, Cagra.1361s0041, Cagra.1361s0050, Cagra.1364s0008, Cagra.1365s0015, Cagra.1365s0126, Cagra.13768s0001, Cagra.13768s0010, Cagra.13780s0001, Cagra.1383s0078, Cagra.13897s0001, Cagra.1390s0002, Cagra.1393s0001, Cagra.1393s0002, Cagra.1398s0010, Cagra.1398s0040, Cagra.14044s0002, Cagra.1415s0015, Cagra.14421s0001,
Cagra.14571s0010, Cagra.1472s0003, Cagra.14794s0001, Cagra.15036s0006, Cagra.1504s0055, Cagra.1508s0018, Cagra.1508s0019, Cagra.1508s0047, Cagra.1508s0080, Cagra.1508s0134, Cagra.1508s0155, Cagra.1517s0002, Cagra.1517s0031, Cagra.1533s0003, Cagra.1562s0017, Cagra.15822s0014, Cagra.1582s0006, Cagra.15831s0001, Cagra.1587s0001, Cagra.16111s0007, Cagra.16117s0002, Cagra.1619s0010, Cagra.1626s0015, Cagra.1626s0016, Cagra.1626s0027,
Cagra.1637s0002, Cagra.1637s0012, Cagra.1642s0056, Cagra.1655s0046, Cagra.1655s0047, Cagra.1655s0062, Cagra.1655s0065, Cagra.1659s0006, Cagra.1671s0005, Cagra.1671s0151, Cagra.1671s0157, Cagra.1671s0182, Cagra.1671s0194, Cagra.1671s0195, Cagra.1671s0211, Cagra.1671s0235, Cagra.1671s0265, Cagra.1695s0016, Cagra.1696s0042, Cagra.1696s0043, Cagra.1725s0049, Cagra.1742s0021, Cagra.17697s0001, Cagra.1772s0017, Cagra.1777s0034,
Cagra.1777s0035, Cagra.1787s0003, Cagra.1822s0011, Cagra.1822s0041, Cagra.1838s0023, Cagra.1838s0028, Cagra.1850s0024, Cagra.18565s0001, Cagra.1884s0011, Cagra.1891s0003, Cagra.1961s0014, Cagra.1961s0052, Cagra.19634s0001, Cagra.1968s0010, Cagra.1968s0070, Cagra.1968s0080, Cagra.1968s0115, Cagra.1968s0129, Cagra.1981s0041, Cagra.1986s0006, Cagra.2007s0006, Cagra.2044s0001, Cagra.20583s0001, Cagra.20715s0001, Cagra.2097s0002,
Cagra.2097s0009, Cagra.2098s0046, Cagra.20997s0001, Cagra.2117s0030, Cagra.2171s0009, Cagra.2175s0045, Cagra.2179s0013, Cagra.21839s0002, Cagra.2230s0003, Cagra.2230s0007, Cagra.2231s0022, Cagra.2233s0002, Cagra.2236s0041, Cagra.2240s0015, Cagra.2240s0027, Cagra.2240s0038, Cagra.2240s0039, Cagra.2248s0025, Cagra.2252s0001, Cagra.22929s0002, Cagra.2306s0007, Cagra.2337s0009, Cagra.2346s0014, Cagra.2346s0015, Cagra.2350s0035,
Cagra.2383s0009, Cagra.24333s0005, Cagra.2440s0002, Cagra.2453s0003, Cagra.2460s0006, Cagra.24647s0001, Cagra.2493s0001, Cagra.2494s0011, Cagra.2494s0012, Cagra.2495s0019, Cagra.2515s0029, Cagra.2520s0001, Cagra.25895s0002, Cagra.25917s0009, Cagra.25917s0010, Cagra.2637s0022, Cagra.2660s0002, Cagra.2675s0007, Cagra.2692s0031, Cagra.27189s0001, Cagra.2776s0005, Cagra.2830s0001, Cagra.28542s0001, Cagra.2864s0003, Cagra.28859s0001,
Cagra.2925s0015, Cagra.2925s0029, Cagra.2925s0045, Cagra.29644s0001, Cagra.2968s0009, Cagra.2968s0010, Cagra.2969s0003, Cagra.2969s0004, Cagra.2991s0009, Cagra.2991s0011, Cagra.2991s0032, Cagra.2991s0038, Cagra.29993s0001, Cagra.3166s0010, Cagra.3166s0011, Cagra.3262s0025, Cagra.3267s0001, Cagra.3271s0008, Cagra.3285s0006, Cagra.3346s0002, Cagra.3346s0029, Cagra.3348s0006, Cagra.3371s0001, Cagra.3388s0005, Cagra.3467s0002,
Cagra.3467s0005, Cagra.3501s0014, Cagra.3514s0018, Cagra.3517s0046, Cagra.3527s0003, Cagra.3527s0013, Cagra.3534s0001, Cagra.3631s0010, Cagra.3631s0013, Cagra.3745s0016, Cagra.3823s0019, Cagra.3823s0020, Cagra.3899s0001, Cagra.3954s0005, Cagra.3954s0006, Cagra.3954s0024, Cagra.4006s0038, Cagra.4031s0021, Cagra.4031s0032, Cagra.4093s0024, Cagra.4093s0029, Cagra.4137s0006, Cagra.4243s0021, Cagra.4395s0037, Cagra.4395s0038,
Cagra.4395s0129, Cagra.4395s0153, Cagra.4395s0157, Cagra.4395s0187, Cagra.4396s0063, Cagra.4396s0072, Cagra.4415s0001, Cagra.4456s0001, Cagra.4553s0022, Cagra.4694s0007, Cagra.4714s0002, Cagra.4734s0004, Cagra.4734s0005, Cagra.4845s0006, Cagra.4936s0002, Cagra.5059s0001, Cagra.5070s0010, Cagra.5118s0027, Cagra.5224s0001, Cagra.5346s0002, Cagra.5458s0001, Cagra.5458s0003, Cagra.5497s0020, Cagra.5497s0023, Cagra.5534s0002,
Cagra.5588s0017, Cagra.5597s0001, Cagra.5647s0049, Cagra.6008s0002, Cagra.6011s0005, Cagra.6133s0011, Cagra.6254s0045, Cagra.6296s0006, Cagra.6594s0006, Cagra.6845s0026, Cagra.6925s0001, Cagra.6942s0033, Cagra.6943s0023, Cagra.7094s0015, Cagra.7526s0012, Cagra.7526s0029, Cagra.7750s0001, Cagra.7786s0007, Cagra.7937s0002, Cagra.8284s0003, Cagra.8452s0002, Cagra.8472s0002, Cagra.8658s0002, Cagra.8766s0006, Cagra.8766s0007,
Cagra.9128s0005, Cagra.9217s0020, Cagra.9415s0004, Cagra.9801s0008, Cagra.9801s0022, Cagra.9972s0001
